AMP biosynthesis via salvage pathway in Corynebacterium kalinowskii

Class: Purine metabolism. Proteins placed by automatic annotation (unreviewed entries).

Sub-pathway: AMP from ADP
Step 1 of 1: adenylate kinase (EC 2.7.4.3). Genes: adk (CKALI_09970, A0A6B8VIK5)
  AMP + ATP = 2 ADP [RHEA:12973]

Sub-pathway: AMP from adenine
Step 1 of 1: adenine phosphoribosyltransferase (EC 2.4.2.7). Genes: apt (CKALI_06345, A0A6B8W3X5)
  AMP + diphosphate = 5-phospho-alpha-D-ribose 1-diphosphate + adenine [RHEA:16609]
